FAD biosynthesis in Helianthus annuus

Class: Cofactor biosynthesis. Proteins placed by automatic annotation (unreviewed entries).

Other members. Genes: HannXRQ_Chr03g0076951 (A0A251V7L5)
